A KEGG organism pathway
Organism: Swingsia samuiensis (Prokaryotes > Bacteria > Alphaproteobacteria > Swingsia)
Derived from the reference map by orthology, which does not show that the pathway is active here.

Interactions and regulation (reference wiring, genes placed by orthology)
- E3D00_05905 [iscS]/E3D00_05910 [iscS] activates E3D00_00340 [TST].
- E3D00_05905 [iscS]/E3D00_05910 [iscS] activates E3D00_01385 [tusA].
- E3D00_07030 [moaD] binds E3D00_09610 [moeB].
- E3D00_07030 [moaD] activates E3D00_07035 [MOCS2B].
- E3D00_05905 [iscS]/E3D00_05910 [iscS] activates E3D00_09610 [moeB].

Genes
- E3D00_05905: aminotransferase class V-fold PLP-dependent enzyme [K04487; EC 2.8.1.7]
- E3D00_05910: cysteine desulfurase [K04487; EC 2.8.1.7]
- E3D00_00340: sulfurtransferase [K01011; EC 2.8.1.1, 2.8.1.2]
- E3D00_01385: sulfurtransferase TusA family protein [K04085; EC 2.8.1.-]
- mnmA (E3D00_05920): tRNA 2-thiouridine(34) synthase MnmA [K00566; EC 2.8.1.13]
- E3D00_07035: molybdenum cofactor biosynthesis protein MoaE [K03635; EC 2.8.1.12]
- moaA (E3D00_07015): GTP 3',8-cyclase MoaA [K03639; EC 4.1.99.22]
- E3D00_07030: MoaD/ThiS family protein [K03636]
- E3D00_09610: HesA/MoeB/ThiF family protein [K21029; EC 2.7.7.80]
- moaC (E3D00_07020): cyclic pyranopterin monophosphate synthase MoaC [K03637; EC 4.6.1.17]
- thiS (E3D00_00055): sulfur carrier protein ThiS [K03154]

This pathway is Sulfur relay system - Swingsia samuiensis.
KEGG pathway ssam04122
Class: Genetic Information Processing > Folding, sorting and degradation

Ubiquitin and ubiquitin-like proteins (Ubls) are signalling messengers that control many cellular functions, such as cell proliferation, apoptosis, and DNA repair. It is suggested that Ub-protein modification evolved from prokaryotic sulfurtransfer systems. Molybdenum cofactor (Moco) and thiamin are sulfur-containing cofactors whose biosynthesis includes a key sulfur transfer step that uses unique sulfur carrier proteins, MoaD and ThiS. Ubiquitin, MoaD, and ThiS are all structurally related proteins whose C-termini are activated through adenylation by homologous E1-like enzymes. s2T biosynthesis may share similar chemistry with Moco and thiamin synthesis. In Saccharomyces cerevisiae, Urm1 and Uba4 function as part of a ubl protein conjugation system, though they have sequence homology to bacterial sulfur-transfer enzymes and the ability to function in sulfur transfer.
